Organism: Lonicera japonica
Source: MapMan bin assignment (PLAZA 5.0)

Genes assigned to this bin (5):
Lj2A1210T29 Lj2C168G9 Lj7C501T6 Lj8A208T61 Lj9C365T17

MapMan bin: Enzyme classification > EC_6 ligases > EC_6.2 ligase forming carbon-sulfur bond
Identifier: 50.6.2
Parent bin: Enzyme classification > EC_6 ligases
